A KEGG organism pathway
Organism: Pseudomonas piscis (Prokaryotes > Bacteria > other Gammaproteobacteria > Pseudomonas)
The steps and any description are KEGG's general ones. This genome's genes are matched to them by orthology.

[Reaction sequence 1]
(1) L-Glutamate => N-Acetyl-L-glutamate. Acetyl-CoA + L-Glutamate <=> CoA + N-Acetyl-L-glutamate (R00259, EC 2.3.1.1). Catalysed by glutamate N-acetyltransferase / amino-acid N-acetyltransferase: argJ (QL104_24420); amino-acid N-acetyltransferase: argA (QL104_30030).
(2) N-Acetyl-L-glutamate => N-Acetyl-L-glutamate 5-phosphate. ATP + N-Acetyl-L-glutamate <=> ADP + N-Acetyl-L-glutamate 5-phosphate (R02649, EC 2.7.2.8). Catalysed by acetylglutamate kinase: argB (QL104_30640).
(3) N-Acetyl-L-glutamate 5-phosphate => N-Acetyl-L-glutamate 5-semialdehyde. N-Acetyl-L-glutamate 5-semialdehyde + Orthophosphate + NADP+ <=> N-Acetyl-L-glutamate 5-phosphate + NADPH + H+ (R03443, EC 1.2.1.38). Catalysed by N-acetyl-gamma-glutamyl-phosphate reductase: argC (QL104_28430).
(4) N-Acetyl-L-glutamate 5-semialdehyde => N-Acetylornithine. N-Acetylornithine + 2-Oxoglutarate <=> N-Acetyl-L-glutamate 5-semialdehyde + L-Glutamate (R02283, EC 2.6.1.11). Catalysed by acetylornithine/N-succinyldiaminopimelate aminotransferase: QL104_12955, QL104_28745.
(5) N-Acetylornithine => L-Ornithine. N-Acetylornithine + H2O <=> Acetate + L-Ornithine (R00669, EC 3.5.1.16). Catalysed by acetylornithine deacetylase: argE (QL104_18800), argE (QL104_30035). Alternatively: N-Acetylornithine + L-Glutamate <=> L-Ornithine + N-Acetyl-L-glutamate (R02282, EC 2.3.1.35). Catalysed by glutamate N-acetyltransferase / amino-acid N-acetyltransferase: argJ.

[Reaction sequence 2]
(1) Carbamoyl phosphate + L-Ornithine => L-Citrulline. Carbamoyl phosphate + L-Ornithine <=> Orthophosphate + L-Citrulline (R01398, EC 2.1.3.3). Catalysed by ornithine carbamoyltransferase: QL104_24075, argF (QL104_24845).
(2) L-Citrulline + L-Aspartate => N-(L-Arginino)succinate. ATP + L-Citrulline + L-Aspartate <=> AMP + Diphosphate + N-(L-Arginino)succinate (R01954, EC 6.3.4.5). Catalysed by argininosuccinate synthase: QL104_24795.
(3) N-(L-Arginino)succinate => L-Arginine + Fumarate. N-(L-Arginino)succinate <=> Fumarate + L-Arginine (R01086, EC 4.3.2.1). Catalysed by argininosuccinate lyase: argH (QL104_30385).

[Further reactions]
- N-Acetyl-L-citrulline => L-Citrulline. N-Acetyl-L-citrulline + H2O <=> Acetate + L-Citrulline (R09107, EC 3.5.1.16). Catalysed by acetylornithine deacetylase: argE.
- Ammonia => L-Glutamine. ATP + L-Glutamate + Ammonia <=> ADP + Orthophosphate + L-Glutamine (R00253, EC 6.3.1.2). Catalysed by glutamine synthetase: QL104_11795, QL104_12320, QL104_13010, QL104_14990, QL104_23255, QL104_29965, QL104_29975, glnA (QL104_01975).
- L-Glutamate <=> Ammonia. L-Glutamate + NAD+ + H2O <=> 2-Oxoglutarate + Ammonia + NADH + H+ (R00243, EC 1.4.1.2). Catalysed by glutamate dehydrogenase: QL104_13690.
- Ammonia <=> Carbamoyl phosphate. ATP + Ammonia + HCO3- <=> ADP + Carbamoyl phosphate + H2O (R00150, EC 2.7.2.2). Catalysed by carbamate kinase: arcC (QL104_24080).
- L-Glutamate <=> Ammonia. L-Glutamate + NADP+ + H2O <=> 2-Oxoglutarate + Ammonia + NADPH + H+ (R00248, EC 1.4.1.4). Catalysed by glutamate dehydrogenase (NADP+): gdhA (QL104_27190).
- L-Arginine <=> L-Citrulline. L-Arginine + H2O <=> L-Citrulline + Ammonia (R00552, EC 3.5.3.6). Catalysed by arginine deiminase: arcA (QL104_24070).
- L-Glutamine => Ammonia. L-Glutamine + H2O <=> L-Glutamate + Ammonia (R00256, EC 3.5.1.2, 3.5.1.38). Catalysed by glutaminase: glsB (QL104_16605); glutamin-(asparagin-)ase: QL104_11025.
- Urea <=> Urea-1-carboxylate. ATP + Urea + HCO3- <=> ADP + Orthophosphate + Urea-1-carboxylate (R00774, EC 6.3.4.6). Catalysed by urea/guanidine carboxylase: QL104_23665.
- Urea => Ammonia + HCO3-. Urea + 2 H2O <=> HCO3- + 2 Ammonia (R13420, EC 3.5.1.5). Catalysed by urease subunit alpha: ureC (QL104_03130); urease subunit beta: QL104_03135; urease subunit gamma: ureA (QL104_03150).
- 2-Oxoglutarate => L-Glutamate. L-Alanine + 2-Oxoglutarate <=> Pyruvate + L-Glutamate (R00258, EC 2.6.1.2). Catalysed by alanine-synthesizing transaminase: QL104_21980.
- 2-Oxoglutarate => L-Glutamate. L-Aspartate + 2-Oxoglutarate <=> Oxaloacetate + L-Glutamate (R00355, EC 2.6.1.1). Catalysed by aspartate aminotransferase: QL104_08380.

[Compounds on the reference map, across all species]
CO2; Ammonia; L-Glutamate; 2-Oxoglutarate; L-Aspartate; L-Arginine; L-Glutamine; L-Ornithine; Urea; Fumarate; Carbamoyl phosphate; L-Citrulline; N-Acetylornithine; N-Acetyl-L-glutamate; Urea-1-carboxylate; N-Acetyl-L-glutamate 5-semialdehyde; N-(L-Arginino)succinate; N-Acetyl-L-glutamate 5-phosphate; N-Acetyl-L-citrulline; LysW-L-glutamate; LysW-L-glutamyl 5-phosphate; LysW-L-glutamate 5-semialdehyde; LysW-L-ornithine

The pathway described above: Arginine biosynthesis - Pseudomonas piscis
KEGG pathway ppii00220
Class: Metabolism > Amino acid metabolism

[Modules complete in this genome]
- Ornithine biosynthesis, glutamate => ornithine (M00028)
- Arginine biosynthesis, ornithine => arginine (M00844)

[Related pathways]
- Citrate cycle (TCA cycle); Pyrimidine metabolism; Alanine, aspartate and glutamate metabolism; Arginine and proline metabolism; D-Amino acid metabolism; Nitrogen metabolism
